5-phospho-alpha-D-ribose 1-diphosphate biosynthesis in Bartonella birtlesii LL-WM9

Class: Metabolic intermediate biosynthesis. Proteins placed by automatic annotation (unreviewed entries).

Sub-pathway: 5-phospho-alpha-D-ribose 1-diphosphate from D-ribose 5-phosphate (route I)
Step 1 of 1: ribose-phosphate diphosphokinase (EC 2.7.6.1). Genes: prs (ME7_01266, J1IUT3)
  D-ribose 5-phosphate + ATP = 5-phospho-alpha-D-ribose 1-diphosphate + AMP + H(+) [RHEA:15609]
